Organism: Steroidobacter denitrificans. Proteins placed by automatic annotation (unreviewed entries).

Sub-pathway: dimethylallyl diphosphate from (2E)-4-hydroxy-3-methylbutenyl diphosphate
Step 1 of 1: 4-hydroxy-3-methylbut-2-enyl diphosphate reductase (EC 1.17.7.4). Genes: ispH (ACG33_11255, A0A127FB81)
  isopentenyl diphosphate + 2 oxidized [2Fe-2S]-[ferredoxin] + H2O = (2E)-4-hydroxy-3-methylbut-2-enyl diphosphate + 2 reduced [2Fe-2S]-[ferredoxin] + 2 H(+) [RHEA:24488]
  dimethylallyl diphosphate + 2 oxidized [2Fe-2S]-[ferredoxin] + H2O = (2E)-4-hydroxy-3-methylbut-2-enyl diphosphate + 2 reduced [2Fe-2S]-[ferredoxin] + 2 H(+) [RHEA:24825]

Pathway: dimethylallyl diphosphate biosynthesis (isoprenoid biosynthesis) in Steroidobacter denitrificans.
